MapMan bin: Photosynthesis > photophosphorylation > photosystem II > assembly > assembly factor (HCF106)
Species: Setaria viridis
Database: MapMan bin assignment (PLAZA 5.0)
Identifier: 1.1.1.3.4
Parent bin: Photosynthesis > photophosphorylation > photosystem II > assembly

Genes assigned to this bin (1):
- LOC117857412 (sec-independent protein translocase protein TATB, chloroplastic)
